Vitamin B6 metabolism in Candidatus Symbiobacter mobilis CR
Subsystem of KBase model GCF_000477435.1, a genome-scale metabolic model of Candidatus Symbiobacter mobilis CR. It holds 7 reactions and 6 genes.
The model file names no subsystems; reactions are grouped by the subsystem or pathway that their identifiers have in BiGG, VMH, KEGG or MetaCyc, so a group may be only a fragment of its pathway.

reaction | equation | compartment | EC | gene rule | PMID
D-erythrose 4-phosphate:NAD+ oxidoreductase | H2O + NAD + D-Erythrose4-phosphate -> NADH + 2 H+ + 4-Phosphoerythronate | cytosol | 1.2.1.72 | CENROD_RS09715 | -
Pyridoxamine-5'-phosphate:oxygen oxidoreductase (deaminating) | H2O + O2 + Pyridoxamine phosphate -> NH3 + Pyridoxal phosphate + H2O2 | cytosol | 1.4.3.5 | CENROD_RS11310 | -
NAD-dependent threonine 4-phosphate dehydrogenase | NAD + 4-(Phosphonooxy)-threonine <-> NADH + H+ + 2-Amino-3-oxo-4-phosphonooxybutyrate | cytosol | 1.1.1.262 | CENROD_RS01205 | -
O-Phospho-4-hydroxy-L-threonine phospho-lyase (adding water) | H2O + 4-(Phosphonooxy)-threonine -> Phosphate + 4-Hydroxy-L-threonine | cytosol | 4.2.3.1 | CENROD_RS03030 | -
Pyridoxine 5-phosphate:oxygen oxidoreductase (deaminating) | O2 + Pyridoxine phosphate -> Pyridoxal phosphate + H2O2 | cytosol | 1.4.3.5 | CENROD_RS11310 | -
O-Phospho-4-hydroxy-L-threonine:2-oxoglutarate aminotransferase | 2-Oxoglutarate + 4-(Phosphonooxy)-threonine <-> L-Glutamate + 2-Oxo-3-hydroxy-4-phosphobutanoate | cytosol | 2.6.1.52 | CENROD_RS11830 and CENROD_RS04050 | -
Pyridoxal 5-phosphate synthase | L-Glutamine + Glyceraldehyde3-phosphate + D-Ribulose5-phosphate -> 3 H2O + Phosphate + Pyridoxal phosphate + L-Glutamate + H+ | cytosol | - | - | -